One subsystem of EMBL GEMs Lactobacillus gigeriorum DSM 23908 CRBIP 24 85, a genome-scale metabolic model of Lactobacillus gigeriorum DSM 23908 CRBIP 24 85: 3 reactions and 3 genes.
The model file names no subsystems; reactions are grouped by the subsystem or pathway that their identifiers have in BiGG, VMH, KEGG or MetaCyc, so a group may be only a fragment of its pathway.

reaction | equation | compartment | EC | gene rule | PMID
Butyrate kinase | ATP + Butyrate (n-C4:0) -> ADP + Butanoyl phosphate | cytosol | 2.7.2.7 | WP_008473120.1 | -
Phosphate butyryltransferase | Butanoyl-CoA + Phosphate <-> CoA + Butanoyl phosphate | cytosol | 2.3.1.19 | WP_008473119.1 or WP_008473470.1 | -
HCO3 equilibration reaction | CO2 + H2O <-> H+ + Bicarbonate | cytosol | 4.2.1.1 | none (spontaneous) | -

Genes: WP_008473120.1, WP_008473119.1, WP_008473470.1

Subsystem: Butanoate metabolism